Transport, Outer Membrane Porin in Edaphobacillus lindanitolerans MNA4
Subsystem of EMBL GEMs Edaphobacillus lindanitolerans MNA4, a genome-scale metabolic model of Edaphobacillus lindanitolerans MNA4. It holds 37 reactions.
The model file names no subsystems; reactions are grouped by the subsystem or pathway that their identifiers have in BiGG, VMH, KEGG or MetaCyc, so a group may be only a fragment of its pathway.

1. Acetoacetate transport via diffusion (extracellular to periplasm) (ACACtex)
   Acetoacetate [extracellular space] <=> Acetoacetate [periplasm]

2. Adenine transport via diffusion (extracellular to periplasm) (ADEtex)
   Adenine [extracellular space] <=> Adenine [periplasm]

3. GlcNAc-anhMurNAc transport via diffusion (extracellular to periplasm) (ANHGMtex)
   N-Acetyl-D-glucosamine(anhydrous)N-Acetylmuramic acid [extracellular space] <=> N-Acetyl-D-glucosamine(anhydrous)N-Acetylmuramic acid [periplasm]

4. L-arabinose transport via diffusion (extracellular to periplasm) (ARBtex)
   L-Arabinose [extracellular space] <=> L-Arabinose [periplasm]

5. L-aspartate transport via diffusion (extracellular to periplasm) (ASPtex)
   L-Aspartate [extracellular space] <=> L-Aspartate [periplasm]

6. Cadmium (Cd+2) transport via diffusion (extracellular to periplasm) (CD2tex)
   Cadmium [extracellular space] <=> Cadmium [periplasm]

7. L-Cysteinylglycine transport via diffusion (extracellular to periplasm) (CGLYtex)
   Cys-Gly [extracellular space] <=> Cys-Gly [periplasm]

8. Cobalt (Co+2) transport via diffusion (extracellular to periplasm) (COBALT2tex)
   Co2+ [extracellular space] <=> Co2+ [periplasm]

9. L-carnitine transport via diffusion (extracellular to periplasm) (CRNtex)
   L-Carnitine [extracellular space] <=> L-Carnitine [periplasm]

10. Copper (Cu+1) transport via diffusion (extracellular to periplasm) (CUtex)
   Cu+ [extracellular space] <=> Cu+ [periplasm]

11. D-Alanine transport via diffusion (extracellular to periplasm) (DALAtex)
   D-Alanine [extracellular space] <=> D-Alanine [periplasm]

12. Decanoate transport via diffusion (extracellular to periplasm) (DCAtex)
   Decanoate (n-C10:0) [extracellular space] <=> Decanoate (n-C10:0) [periplasm]

13. Iron (II) transport via diffusion (extracellular to periplasm) (FE2tex)
   Fe2+ [extracellular space] <=> Fe2+ [periplasm]

14. D-gluconate transport via diffusion (extracellular to periplasm) (GLCNtex)
   D-Gluconate [extracellular space] <=> D-Gluconate [periplasm]

15. Glucose transport via diffusion (extracellular to periplasm) (GLCtex)
   D-Glucose [extracellular space] <=> D-Glucose [periplasm]

16. Glycerol-3-phosphate transport via diffusion (extracellular to periplasm) (GLYC3Ptex)
   Glycerol 3-phosphate [extracellular space] <=> Glycerol 3-phosphate [periplasm]

17. H2O transport via diffusion (extracellular to periplasm) (H2Otex)
   H2O [extracellular space] <=> H2O [periplasm]
   Genes: none (spontaneous)

18. H2s transport via diffusion (extracellular to periplasm) (H2Stex)
   Hydrogen sulfide [extracellular space] <=> Hydrogen sulfide [periplasm]

19. 3-hydroxycinnamic acid transport via diffusion (extracellular to periplasm) (HCINNMtex)
   3-hydroxycinnamic acid [extracellular space] <=> 3-hydroxycinnamic acid [periplasm]

20. Mercury (Hg+2) transport via diffusion (extracellular to periplasm) (HG2tex)
   Hg2+ [extracellular space] <=> Hg2+ [periplasm]

21. 3-(3-hydroxyphenyl)propionate transport via diffusion (extracellular to periplasm) (HPPPNtex)
   3-(3-hydroxy-phenyl)propionate [extracellular space] <=> 3-(3-hydroxy-phenyl)propionate [periplasm]

22. Hypoxanthine transport via diffusion (extracellular to periplasm) (HYXNtex)
   Hypoxanthine [extracellular space] <=> Hypoxanthine [periplasm]

23. Potassium transport via diffusion (extracellular to periplasm) (Ktex)
   Potassium [extracellular space] <=> Potassium [periplasm]

24. L-alanyl-L-glutamate transport via diffusion (extracellular to periplasm) (LALALGLUtex)
   L-alanine-L-glutamate [extracellular space] <=> L-alanine-L-glutamate [periplasm]

25. Magnesium (Mg+2) transport via diffusion (extracellular to periplasm) (MG2tex)
   Magnesium [extracellular space] <=> Magnesium [periplasm]

26. S-methyl-L-methionine transport via diffusion (extracellular to periplasm) (MMETtex)
   S-Methyl-L-methionine [extracellular space] <=> S-Methyl-L-methionine [periplasm]

27. Ammonia transport via diffusion (extracellular to periplasm) (NH4tex)
   Ammonium [extracellular space] <=> Ammonium [periplasm]
   Genes: none (spontaneous)

28. Octanoate transport via diffusion (extracellular to periplasm) (OCTAtex)
   Octanoate (n-C8:0) [extracellular space] <=> Octanoate (n-C8:0) [periplasm]

29. Pantothenate transport via diffusion (extracellular to periplasm) (PNTOtex)
   (R)-Pantothenate [extracellular space] <=> (R)-Pantothenate [periplasm]

30. 3-phenylpropionate transport via diffusion (extracellular to periplasm) (PPPNtex)
   Phenylpropanoate [extracellular space] <=> Phenylpropanoate [periplasm]

31. L-Prolinylglycine transport via diffusion (extracellular to periplasm) (PROGLYtex)
   L-Prolinylglycine [extracellular space] <=> L-Prolinylglycine [periplasm]

32. Putrescine transport via diffusion (extracellular to periplasm) (PTRCtex)
   Putrescine [extracellular space] <=> Putrescine [periplasm]

33. Ribose transport via diffusion (extracellular to periplasm) (RIBtex)
   D-Ribose [extracellular space] <=> D-Ribose [periplasm]

34. Shikimate transport via diffusion (extracellular to periplasm) (SKMtex)
   Shikimate [extracellular space] <=> Shikimate [periplasm]

35. Spermidine transport via diffusion (extracellular to periplasm) (SPMDtex)
   Spermidine [extracellular space] <=> Spermidine [periplasm]

36. Succinate transport via diffusion (extracellular to periplasm) (SUCCtex)
   Succinate [extracellular space] <=> Succinate [periplasm]

37. L-threonine transport via diffusion (extracellular to periplasm) (THRtex)
   L-Threonine [extracellular space] <=> L-Threonine [periplasm]